Anaplerotic Reactions in Sorangium cellulosum So ce56 So ce 56
Subsystem of EMBL GEMs Sorangium cellulosum So ce56 So ce 56, a genome-scale metabolic model of Sorangium cellulosum So ce56 So ce 56. It holds 7 reactions and 8 genes.
The model file names no subsystems; reactions are grouped by the subsystem or pathway that their identifiers have in BiGG, VMH, KEGG or MetaCyc, so a group may be only a fragment of its pathway.

1. Isocitrate lyase, EC 4.1.3.1
   Isocitrate → Glyoxylate + Succinate  (cytosol)
   Genes: WP_086018321.1

2. Malate synthase, EC 2.3.3.9
   Acetyl-CoA + Glyoxylate + H2O → CoA + H+ + L-Malate  (cytosol)
   Genes: WP_012241335.1

3. Malic enzyme (NAD), EC 1.1.1.39
   L-Malate + NAD+ → CO2 + NADH + Pyruvate  (cytosol)
   Genes: WP_012238231.1

4. Inorganic diphosphatase, EC 3.6.1.1
   H2O + Diphosphate → H+ + 2 Phosphate  (cytosol)
   Genes: WP_012235615.1 or WP_012238234.1

5. Inorganic triphosphatase, EC 3.6.1.25
   H2O + Inorganic triphosphate → H+ + Phosphate + Diphosphate  (cytosol)
   Genes: WP_012235615.1 or WP_012238234.1

6. Phosphoenolpyruvate carboxylase, EC 4.1.1.31
   CO2 + H2O + Phosphoenolpyruvate → H+ + Oxaloacetate + Phosphate  (cytosol)
   Genes: WP_012236057.1

7. Phosphoenolpyruvate carboxykinase, EC 4.1.1.49
   ATP + Oxaloacetate → ADP + CO2 + Phosphoenolpyruvate  (cytosol)
   Genes: WP_012235638.1 or WP_044968899.1